Organism: Aeromicrobium terrae. Proteins placed by automatic annotation (unreviewed entries).

Sub-pathway: XMP from IMP
Step 1 of 1: IMP dehydrogenase (EC 1.1.1.205). Genes: guaB (FHP06_14400, A0A5C8NEE4)
  IMP + NAD(+) + H2O = XMP + NADH + H(+) [RHEA:11708]

Pathway: XMP biosynthesis via de novo pathway (purine metabolism) in Aeromicrobium terrae.
